AGORA2 Bacteroides stercoris ERR2230094: Arginine and proline metabolism
Organism: Bacteroides stercoris ERR2230094
15 reactions and 17 genes.

1. 5-deoxyadenosine nuclosidase (5DOAN)
   5-Deoxyadenosine + H2O → 5-deoxyribose + Adenine  (cytosol)

2. acetylglutamate kinase (ACGK), EC 2.7.2.8
   N-acetyl-L-glutamate(2-) + ATP → N-acetyl-L-gamma-glutamyl phosphate(3-) + ADP  (cytosol)
   Genes: ERR2230094.contigs.RAST.CDS.3378

3. N-acetylornithine carbamoyltransferase (ACOCT), EC 2.1.3.9
   N(2)-acetyl-L-ornithine + Carbamoyl phosphate → N-Acetyl-L-citrulline + phosphate  (cytosol)
   Genes: ERR2230094.contigs.RAST.CDS.1833

4. acetylornithine transaminase (ACOTA), EC 2.6.1.11
   N(2)-acetyl-L-ornithine + 2-Oxoglutarate ⇌ 2-acetamido-5-oxopentanoate + L-glutamate  (cytosol)
   Genes: ERR2230094.contigs.RAST.CDS.1806

5. glutamate 5-kinase (GLU5K), EC 2.7.2.11
   ATP + L-glutamate → ADP + L-Glutamate 5-phosphate  (cytosol)
   Genes: ERR2230094.contigs.RAST.CDS.1831

6. Glutamate-5-semialdehyde dehydrogenase, reversible (G5SDr), EC 1.2.1.41
   L-Glutamate 5-phosphate + H+ + NADPH ⇌ L-Glutamate 5-semialdehyde + NADP+ + phosphate  (cytosol)
   Genes: ERR2230094.contigs.RAST.CDS.1832

7. arginine decarboxylase (ARGDC), EC 4.1.1.19
   L-arginine + H+ → agmatinium(2+) + CO2  (cytosol)
   Genes: ERR2230094.contigs.RAST.CDS.3379

8. Agmantine deiminase (AGMD), EC 3.5.3.12
   agmatinium(2+) + H2O → N-Carbamoylputrescine + Ammonium  (cytosol)
   Genes: ERR2230094.contigs.RAST.CDS.510

9. L-Erythro-4-Hydroxyglutamate:2-Oxoglutarate Aminotransferase (EHGLAT), EC 2.6.1.1
   2-Oxoglutarate + erythro-4-hydroxy-L-glutamate(1-) → 4-hydroxy-2-oxoglutarate(2-) + L-glutamate  (cytosol)
   Genes: ERR2230094.contigs.RAST.CDS.929 or ERR2230094.contigs.RAST.CDS.245 or ERR2230094.contigs.RAST.CDS.2924 or ERR2230094.contigs.RAST.CDS.1117 or ERR2230094.contigs.RAST.CDS.756

10. 2-dehydro-3-deoxy-phosphogluconate aldolase (DDPGA), EC 4.1.2.14
   4-hydroxy-2-oxoglutarate(2-) ⇌ glyoxylate + Pyruvate  (cytosol)
   Genes: ERR2230094.contigs.RAST.CDS.736 and ERR2230094.contigs.RAST.CDS.736

11. methylthioadenosine nucleosidase (MTAN), EC 3.2.2.16
   5-Methylthioadenosine + H2O → 5-Methylthio-D-ribose + Adenine  (cytosol)
   Genes: (ERR2230094.contigs.RAST.CDS.350 or ERR2230094.contigs.RAST.CDS.2387) and (ERR2230094.contigs.RAST.CDS.350 or ERR2230094.contigs.RAST.CDS.2387)

12. L-ProlineNADP+ 5-oxidoreductase (P5CRyr), EC 1.5.1.2
   NADP+ + L-proline ⇌ 1-Pyrroline-5-carboxylate + 2 H+ + NADPH  (cytosol)
   Genes: ERR2230094.contigs.RAST.CDS.1807

13. L-ProlineNAD+ 5-Oxidoreductase (PRO1x), EC 1.5.1.2, 1.5.99.8
   NAD+ + L-proline → 1-Pyrroline-5-carboxylate + 2 H+ + NADH  (cytosol)
   Genes: ERR2230094.contigs.RAST.CDS.1807

14. Spermidine acetyltransferase (SPMDAT1), EC 2.3.1.57
   Acetyl-CoA + Spermidine → N(1)-acetylspermidinium(2+) + CoA + H+  (cytosol)
   Genes: ERR2230094.contigs.RAST.CDS.247

15. Spermidine acetyltransferase (N8) (SPMDAT2), EC 2.3.1.57, 2.6.1.29
   Acetyl-CoA + Spermidine → CoA + H+ + N(8)-acetylspermidinium(2+)  (cytosol)
   Genes: ERR2230094.contigs.RAST.CDS.247

Genes: ERR2230094.contigs.RAST.CDS.3378, ERR2230094.contigs.RAST.CDS.1833, ERR2230094.contigs.RAST.CDS.1806, ERR2230094.contigs.RAST.CDS.510, ERR2230094.contigs.RAST.CDS.3379, ERR2230094.contigs.RAST.CDS.736, ERR2230094.contigs.RAST.CDS.929, ERR2230094.contigs.RAST.CDS.245, ERR2230094.contigs.RAST.CDS.2924, ERR2230094.contigs.RAST.CDS.1117, ERR2230094.contigs.RAST.CDS.756, ERR2230094.contigs.RAST.CDS.1832, ERR2230094.contigs.RAST.CDS.1831, ERR2230094.contigs.RAST.CDS.350, ERR2230094.contigs.RAST.CDS.2387, ERR2230094.contigs.RAST.CDS.1807, ERR2230094.contigs.RAST.CDS.247